L-arabinose degradation via L-ribulose in Micromonospora haikouensis

Class: Carbohydrate degradation. Proteins placed by automatic annotation (unreviewed entries).

Sub-pathway: D-xylulose 5-phosphate from L-arabinose (bacterial route)
Step 1 of 3: L-arabinose isomerase (EC 5.3.1.4). Genes: araA (TK50_14980, A0A0D0XAF9)
  beta-L-arabinopyranose = L-ribulose [RHEA:14821]
Step 2 of 3: ribulokinase (EC 2.7.1.16). Genes: TK50_14950 (A0A0D0XAF4)
  L-ribulose + ATP = L-ribulose 5-phosphate + ADP + H(+) [RHEA:22072]
